eciYali (ecModels, model): Pentose and glucuronate interconversions
Organism: Yarrowia lipolytica CLIB122
49 reactions and 23 genes.

1. alcohol dehydrogenase (glycerol, NADP) (arm)
   D-glyceraldehyde + H+ + NADPH -> pmet_y000164  (cytoplasm)
   Genes: YALI0A15906g or YALI0B07117g or YALI0B21780g or YALI0C09119g or YALI0C13508g or YALI0D04092g or YALI0D07634g or YALI0E18348g or YALI0F06974g or YALI0F18590g

2. alcohol dehydrogenase (glycerol, NADP) (No1)
   pmet_y000164 + 6.8979e-06 prot_Q6CGV3 -> glycerol + NADP(+)  (cytoplasm)
   Genes: YALI0A15906g

3. alcohol dehydrogenase (glycerol, NADP) (No2)
   pmet_y000164 + 1.8624e-05 prot_Q6CFG7 -> glycerol + NADP(+)  (cytoplasm)
   Genes: YALI0B07117g

4. alcohol dehydrogenase (glycerol, NADP) (No3)
   pmet_y000164 + 6.8979e-06 prot_Q6CDR7 -> glycerol + NADP(+)  (cytoplasm)
   Genes: YALI0B21780g

5. alcohol dehydrogenase (glycerol, NADP) (No4)
   pmet_y000164 + 6.8979e-06 prot_Q6CCI5 -> glycerol + NADP(+)  (cytoplasm)
   Genes: YALI0C09119g

6. alcohol dehydrogenase (glycerol, NADP) (No5)
   pmet_y000164 + 6.8979e-06 prot_Q6CC16 -> glycerol + NADP(+)  (cytoplasm)
   Genes: YALI0C13508g

7. alcohol dehydrogenase (glycerol, NADP) (No6)
   pmet_y000164 + 6.8979e-06 prot_Q6CAC3 -> glycerol + NADP(+)  (cytoplasm)
   Genes: YALI0D04092g

8. alcohol dehydrogenase (glycerol, NADP) (No7)
   pmet_y000164 + 6.8979e-06 prot_Q6C9X2 -> glycerol + NADP(+)  (cytoplasm)
   Genes: YALI0D07634g

9. alcohol dehydrogenase (glycerol, NADP) (No8)
   pmet_y000164 + 6.8979e-06 prot_Q6C5G1 -> glycerol + NADP(+)  (cytoplasm)
   Genes: YALI0E18348g

10. alcohol dehydrogenase (glycerol, NADP) (No9)
   pmet_y000164 + 6.8979e-06 prot_Q6C2L0 -> glycerol + NADP(+)  (cytoplasm)
   Genes: YALI0F06974g

11. alcohol dehydrogenase (glycerol, NADP) (No10)
   pmet_y000164 + 6.8979e-06 prot_Q6C177 -> glycerol + NADP(+)  (cytoplasm)
   Genes: YALI0F18590g

12. aldehyde dehydrogenase (2-methylbutanol, NADP) (arm)
   2-methylbutanal + H+ + NADPH -> pmet_y000168  (cytoplasm)
   Genes: YALI0A15906g or YALI0B07117g or YALI0B21780g or YALI0C09119g or YALI0C13508g or YALI0D04092g or YALI0E18348g or YALI0F06974g or YALI0F18590g

13. aldehyde dehydrogenase (2-methylbutanol, NADP) (No1)
   1.8624e-05 prot_Q6CGV3 + pmet_y000168 -> 2-methylbutanol + NADP(+)  (cytoplasm)
   Genes: YALI0A15906g

14. aldehyde dehydrogenase (2-methylbutanol, NADP) (No2)
   1.8624e-05 prot_Q6CFG7 + pmet_y000168 -> 2-methylbutanol + NADP(+)  (cytoplasm)
   Genes: YALI0B07117g

15. aldehyde dehydrogenase (2-methylbutanol, NADP) (No3)
   1.8624e-05 prot_Q6CDR7 + pmet_y000168 -> 2-methylbutanol + NADP(+)  (cytoplasm)
   Genes: YALI0B21780g

16. aldehyde dehydrogenase (2-methylbutanol, NADP) (No4)
   1.8624e-05 prot_Q6CCI5 + pmet_y000168 -> 2-methylbutanol + NADP(+)  (cytoplasm)
   Genes: YALI0C09119g

17. aldehyde dehydrogenase (2-methylbutanol, NADP) (No5)
   1.8624e-05 prot_Q6CC16 + pmet_y000168 -> 2-methylbutanol + NADP(+)  (cytoplasm)
   Genes: YALI0C13508g

18. aldehyde dehydrogenase (2-methylbutanol, NADP) (No6)
   1.8624e-05 prot_Q6CAC3 + pmet_y000168 -> 2-methylbutanol + NADP(+)  (cytoplasm)
   Genes: YALI0D04092g

19. aldehyde dehydrogenase (2-methylbutanol, NADP) (No7)
   1.8624e-05 prot_Q6C5G1 + pmet_y000168 -> 2-methylbutanol + NADP(+)  (cytoplasm)
   Genes: YALI0E18348g

20. aldehyde dehydrogenase (2-methylbutanol, NADP) (No8)
   1.8624e-05 prot_Q6C2L0 + pmet_y000168 -> 2-methylbutanol + NADP(+)  (cytoplasm)
   Genes: YALI0F06974g

21. aldehyde dehydrogenase (2-methylbutanol, NADP) (No9)
   1.8624e-05 prot_Q6C177 + pmet_y000168 -> 2-methylbutanol + NADP(+)  (cytoplasm)
   Genes: YALI0F18590g

22. arabinose reductase (No1)
   H+ + NADPH + L-arabinose + 6.8979e-06 prot_Q6C9X2 -> NADP(+) + L-arabinitol  (cytoplasm)
   Genes: YALI0D07634g

23. D-sorbitol dehydrogenase (D-fructose producing) (No1)
   D-glucitol + NAD + 1.7253e-06 prot_Q6C648 -> D-fructose + H+ + NADH  (cytoplasm)
   Genes: YALI0E12463g

24. L-lactaldehyde:NADP+ 1-oxidoreductase (arm)
   H+ + methylglyoxal + NADPH -> pmet_y000688  (cytoplasm)
   Genes: YALI0B08052g or YALI0C20251g or YALI0D07062g or YALI0D07634g or YALI0D08778g or YALI0D11616g or YALI0D12386g or YALI0F09097g or YALI0F24937g

25. L-lactaldehyde:NADP+ 1-oxidoreductase (No1)
   pmet_y000688 + 6.8979e-06 prot_Q6CFD7 -> (S)-lactaldehyde + NADP(+)  (cytoplasm)
   Genes: YALI0B08052g

26. L-lactaldehyde:NADP+ 1-oxidoreductase (No2)
   pmet_y000688 + 6.8979e-06 prot_Q6CBB9 -> (S)-lactaldehyde + NADP(+)  (cytoplasm)
   Genes: YALI0C20251g

27. L-lactaldehyde:NADP+ 1-oxidoreductase (No3)
   pmet_y000688 + 6.8979e-06 prot_Q6C9Z8 -> (S)-lactaldehyde + NADP(+)  (cytoplasm)
   Genes: YALI0D07062g

28. L-lactaldehyde:NADP+ 1-oxidoreductase (No4)
   6.8979e-06 prot_Q6C9X2 + pmet_y000688 -> (S)-lactaldehyde + NADP(+)  (cytoplasm)
   Genes: YALI0D07634g

29. L-lactaldehyde:NADP+ 1-oxidoreductase (No5)
   pmet_y000688 + 6.8979e-06 prot_Q6C9S3 -> (S)-lactaldehyde + NADP(+)  (cytoplasm)
   Genes: YALI0D08778g

30. L-lactaldehyde:NADP+ 1-oxidoreductase (No6)
   pmet_y000688 + 6.8979e-06 prot_Q6C9F5 -> (S)-lactaldehyde + NADP(+)  (cytoplasm)
   Genes: YALI0D11616g

31. L-lactaldehyde:NADP+ 1-oxidoreductase (No7)
   pmet_y000688 + 6.8979e-06 prot_Q6C9C1 -> (S)-lactaldehyde + NADP(+)  (cytoplasm)
   Genes: YALI0D12386g

32. L-lactaldehyde:NADP+ 1-oxidoreductase (No8)
   pmet_y000688 + 6.8979e-06 prot_Q6C2C1 -> (S)-lactaldehyde + NADP(+)  (cytoplasm)
   Genes: YALI0F09097g

33. L-lactaldehyde:NADP+ 1-oxidoreductase (No9)
   pmet_y000688 + 6.8979e-06 prot_Q6C0G5 -> (S)-lactaldehyde + NADP(+)  (cytoplasm)
   Genes: YALI0F24937g

34. L-sorbitol dehydrogenase (L-sorbose-producing) (No1)
   L-glucitol + NAD + 1.7253e-06 prot_Q6C648 -> H+ + L-sorbose + NADH  (cytoplasm)
   Genes: YALI0E12463g

35. xylose reductase (No1)
   H+ + NADPH + D-xylose + 1.1574e-06 prot_Q6C9X2 -> NADP(+) + xylitol  (cytoplasm)
   Genes: YALI0D07634g

36. xylitol dehydrogenase (D-xyulose-forming) (No1)
   NAD + xylitol + 1.7253e-06 prot_Q6C648 -> D-xylulose + H+ + NADH  (cytoplasm)
   Genes: YALI0E12463g

37. arabinitol dehydrogenase, EC 1.1.1.11
   D-xylulose + H+ + NADH -> NAD + D-arabinitol  (cytoplasm)
   Note: Manual curation from iYali4

38. arabinitol dehydrogenase (reversible), EC 1.1.1.11
   NAD + D-arabinitol -> D-xylulose + H+ + NADH  (cytoplasm)
   Note: Manual curation from iYali4

39. xylulokinase (No1)
   ATP + D-xylulose + 0.00043403 prot_Q6C246 -> ADP + D-xylulose 5-phosphate + H+  (cytoplasm)
   Genes: YALI0F10923g

40. ribulose 5-phosphate 3-epimerase (reversible) (No1)
   D-xylulose 5-phosphate + 2.1368e-07 prot_Q6CC71 -> D-ribulose 5-phosphate  (cytoplasm)
   Genes: YALI0C11880g

41. ribulose 5-phosphate 3-epimerase (No1)
   D-ribulose 5-phosphate + 2.1368e-07 prot_Q6CC71 -> D-xylulose 5-phosphate  (cytoplasm)
   Genes: YALI0C11880g

42. erythrose kinase
   ADP + D-erythrose 4-phosphate -> ATP + erythrose  (cytoplasm)
   Note: Manual curation from iYali4

43. erythrose reductase, EC 1.1.1.21
   H+ + NADH + erythrose -> NAD + erythritol  (cytoplasm)
   Note: Manual curation from iYali4

44. erythrose reductase (reversible), EC 1.1.1.21
   NAD + erythritol -> H+ + NADH + erythrose  (cytoplasm)
   Note: Manual curation from iYali4

45. erythrose kinase (reversible)
   ATP + erythrose -> ADP + D-erythrose 4-phosphate  (cytoplasm)
   Note: Manual curation from iYali4

46. UTP-glucose-1-phosphate uridylyltransferase (No1)
   D-glucose 1-phosphate + H+ + UTP + 2.9728e-06 prot_Q6CI26 -> diphosphate + UDP-D-glucose  (cytoplasm)
   Genes: YALI0A02310g

47. UDP-glucose:NAD+ 6-oxidoreductase (No1)
   H2O + 2 NAD + UDP-D-glucose + 2.6455e-06 prot_Q6CAJ1 -> 3 H+ + 2 NADH + UDP-D-glucuronate  (cytoplasm)
   Genes: YALI0D02321g

48. UDP-glucose:NAD+ 6-oxidoreductase (reversible) (No1)
   3 H+ + 2 NADH + UDP-D-glucuronate + 2.6455e-06 prot_Q6CAJ1 -> H2O + 2 NAD + UDP-D-glucose  (cytoplasm)
   Genes: YALI0D02321g

49. UTP-glucose-1-phosphate uridylyltransferase (reversible) (No1)
   diphosphate + UDP-D-glucose + 4.3745e-05 prot_Q6CI26 -> D-glucose 1-phosphate + H+ + UTP  (cytoplasm)
   Genes: YALI0A02310g

Genes: YALI0A15906g, YALI0B07117g, YALI0B21780g, YALI0C09119g, YALI0C13508g, YALI0D04092g, YALI0D07634g, YALI0E18348g, YALI0F06974g, YALI0F18590g, YALI0E12463g, YALI0B08052g, YALI0C20251g, YALI0D07062g, YALI0D08778g, YALI0D11616g, YALI0D12386g, YALI0F09097g, YALI0F24937g, YALI0C11880g, YALI0A02310g, YALI0F10923g, YALI0D02321g